MapMan bin: Solute transport > carrier-mediated transport > CDF superfamily > CaCA family > magnesium cation:proton antiporter (MHX)
Species: Oryza sativa Japonica Group
Database: MapMan bin assignment (MapMan store resource 541)
Identifier: 24.2.9.1.3
Parent bin: Solute transport > carrier-mediated transport > CDF superfamily > CaCA family

Genes assigned to this bin (2):
- LOC4330140 (magnesium/proton exchanger 2-like)
- LOC4351058 (magnesium/proton exchanger 1-like)
